Organism: Trichoderma guizhouense. Proteins placed by automatic annotation (unreviewed entries).

Other members. Genes: A0O28_0110250 (A0A1T3C5D7), A0O28_0009210 (A0A1T3CIB6), A0O28_0079190 (A0A1T3CJH9), A0O28_0106120 (A0A1T3CQS1), A0O28_0021580 (A0A1T3CRW4), A0O28_0061370 (A0A1T3CYB7), A0O28_0064250 (A0A1T3CZ10)

Pathway: xylan degradation (glycan degradation) in Trichoderma guizhouense.
